Erythritol degradation in Allobosea psychrotolerans

Class: Carbohydrate metabolism. Proteins placed by automatic annotation (unreviewed entries).

Member: L-erythrulose-1-phosphate isomerase (EC 5.3.1.33). Genes: tpiA (CYD53_102232, A0A2S4MKS4)
  L-erythrulose 1-phosphate = D-erythrulose 4-phosphate [RHEA:49588]
